Organism: Glycine max
Source: MapMan bin assignment (MapMan store resource 533)

Genes assigned to this bin (3):
- BHLH59 (basic helix-loop-helix transcription factor bHLH59)
- BHLH57 (bHLH transcription factor)
- BHLH56 (basic helix-loop-helix transcription factor)

MapMan bin: Nutrient uptake > transition metal homeostasis > regulation > transcriptional regulator (FIT) of iron homeostasis
Identifier: 25.4.2.5
Parent bin: Nutrient uptake > transition metal homeostasis > regulation
